Organism: Dokdonia sp. MED134
Source: GCF_000152925Cyc (gene list; steps from MetaCyc) (computationally predicted pathway/genome database)

Reaction steps:
1. 2-(2-carboxy-4-methylthiazol-5-yl)ethyl phosphate + 4-amino-2-methyl-5-(diphosphooxymethyl)pyrimidine + 2 H+ => thiamine phosphate + CO2 + diphosphate (EC 2.5.1.3)
2. thiamine phosphate + ATP => thiamine diphosphate + ADP (EC 2.7.4.16)

Genes (2): MED134_RS10950, MED134_RS07845

The pathway described above is: thiamine diphosphate biosynthesis II (Bacillus)

Identifier: PWY-6893
Synonyms: vitamin B1 biosynthesis II; thiamin diphosphate biosynthesis II (Bacillus)
Pathway class: Thiamine Diphosphate Biosynthesis
Part of: superpathway of thiamine diphosphate biosynthesis II
Expected taxonomic range: Archaea; Bacteria
Key reactions: thiazole tautomerase
